EMBL GEMs Mannheimia succiniciproducens MBEL55E: Glycerophospholipid metabolism
Organism: Mannheimia succiniciproducens MBEL55E
161 reactions and 17 genes.
The model file names no subsystems; reactions are grouped by the subsystem or pathway that their identifiers have in BiGG, VMH, KEGG or MetaCyc, so a group may be only a fragment of its pathway.

reaction | equation | compartment | EC | gene rule | PMID
ACPPAT120: Acyl-(acyl carrier protein):phosphate acyltransferase (C12:0) | Dodecanoyl-ACP (n-C12:0ACP) + H+ + Phosphate => Acyl carrier protein + Dodecanoly-phosphate (n-C12:0) | cytosol | - | WP_005759872.1 and WP_011201031.1 | -
APG3PAT120: Acyl-phosphate:glycerol-3-phosphate acyltransferase (C12:0) | Dodecanoly-phosphate (n-C12:0) + Glycerol 3-phosphate => 1-dodecanoyl-sn-glycerol 3-phosphate + H+ + Phosphate | cytosol | - | WP_011200986.1 | -
AGPAT120: 1-tetradecanoyl-sn-glycerol 3-phosphate O-acyltransferase (n-C12:0) | 1-dodecanoyl-sn-glycerol 3-phosphate + Dodecanoyl-ACP (n-C12:0ACP) => Acyl carrier protein + 1,2-didodecanoyl-sn-glycerol 3-phosphate | cytosol | 2.3.1.51 | WP_011199689.1 | -
DASYN120: CDP-diacylglycerol synthetase (n-C12:0) | CTP + H+ + 1,2-didodecanoyl-sn-glycerol 3-phosphate => CDP-1,2-didodecanoylglycerol + Diphosphate | cytosol | 2.7.7.41 | WP_011201086.1 | -
PGSA120: Phosphatidylglycerol synthase (n-C12:0) | CDP-1,2-didodecanoylglycerol + Glycerol 3-phosphate => CMP + H+ + Phosphatidylglycerophosphate (didodecanoyl, n-C12:0) | cytosol | 2.7.8.5 | WP_041639677.1 | -
PGPP120: Phosphatidylglycerol phosphate phosphatase (n-C14:0) | H2O + Phosphatidylglycerophosphate (didodecanoyl, n-C12:0) => Phosphatidylglycerol (didodecanoyl, n-C12:0) + Phosphate | cytosol | 3.1.3.27 | WP_041639680.1 or WP_041639864.1 | -
PSSA120: Phosphatidylserine syntase (n-C12:0) | CDP-1,2-didodecanoylglycerol + L-Serine => CMP + H+ + Phosphatidylserine (didodecanoyl, n-C12:0) | cytosol | 2.7.8.8 | WP_011199432.1 | -
PSD120: Phosphatidylserine decarboxylase (n-C12:0) | H+ + Phosphatidylserine (didodecanoyl, n-C12:0) => CO2 + Phosphatidylethanolamine (didodecanoyl, n-C12:0) | cytosol | 4.1.1.65 | WP_041640234.1 | -
PAPA120: Phosphatidate phosphatase (n-C12:0) | H2O + 1,2-didodecanoyl-sn-glycerol 3-phosphate => 1,2-Diacyl-sn-glycerol (didodecanoyl, n-C12:0) + Phosphate | cytosol | - | WP_041639864.1 | -
DAGK120: Diacylglycerol kinase (n-C12:0) | 1,2-Diacyl-sn-glycerol (didodecanoyl, n-C12:0) + ATP => ADP + H+ + 1,2-didodecanoyl-sn-glycerol 3-phosphate | cytosol | - | WP_011199424.1 | -
APH120: Acylphosphatase (C12:0) | Dodecanoly-phosphate (n-C12:0) + H2O => Dodecanoate (n-C12:0) + 2 H+ + Phosphate | cytosol | - | WP_041639639.1 | -
ACPPAT140: Acyl-(acyl carrier protein):phosphate acyltransferase (C14:0) | H+ + Myristoyl-ACP (n-C14:0ACP) + Phosphate => Acyl carrier protein + Tetradecanoyl-phosphate (n-C14:0) | cytosol | - | WP_005759872.1 and WP_011201031.1 | -
APG3PAT140: Acyl-phosphate:glycerol-3-phosphate acyltransferase (C14:0) | Glycerol 3-phosphate + Tetradecanoyl-phosphate (n-C14:0) => 1-tetradecanoyl-sn-glycerol 3-phosphate + H+ + Phosphate | cytosol | - | WP_011200986.1 | -
AGPAT140: 1-tetradecanoyl-sn-glycerol 3-phosphate O-acyltransferase (n-C14:0) | 1-tetradecanoyl-sn-glycerol 3-phosphate + Myristoyl-ACP (n-C14:0ACP) => Acyl carrier protein + 1,2-ditetradecanoyl-sn-glycerol 3-phosphate | cytosol | 2.3.1.51 | WP_011199689.1 | -
DASYN140: CDP-diacylglycerol synthetase (n-C14:0) | CTP + H+ + 1,2-ditetradecanoyl-sn-glycerol 3-phosphate => CDP-1,2-ditetradecanoylglycerol + Diphosphate | cytosol | 2.7.7.41 | WP_011201086.1 | -
PGSA140: Phosphatidylglycerol synthase (n-C14:0) | CDP-1,2-ditetradecanoylglycerol + Glycerol 3-phosphate => CMP + H+ + Phosphatidylglycerophosphate (ditetradecanoyl, n-C14:0) | cytosol | - | WP_041639677.1 | -
PGPP140: Phosphatidylglycerol phosphate phosphatase (n-C14:0) | H2O + Phosphatidylglycerophosphate (ditetradecanoyl, n-C14:0) => Phosphatidylglycerol (ditetradecanoyl, n-C14:0) + Phosphate | cytosol | - | WP_041639680.1 or WP_041639864.1 | -
PSSA140: Phosphatidylserine syntase (n-C14:0) | CDP-1,2-ditetradecanoylglycerol + L-Serine => CMP + H+ + Phosphatidylserine (ditetradecanoyl, n-C14:0) | cytosol | - | WP_011199432.1 | -
PSD140: Phosphatidylserine decarboxylase (n-C14:0) | H+ + Phosphatidylserine (ditetradecanoyl, n-C14:0) => CO2 + Phosphatidylethanolamine (ditetradecanoyl, n-C14:0) | cytosol | - | WP_041640234.1 | -
PAPA140: Phosphatidate phosphatase (n-C14:0) | H2O + 1,2-ditetradecanoyl-sn-glycerol 3-phosphate => 1,2-Diacyl-sn-glycerol (ditetradecanoyl, n-C14:0) + Phosphate | cytosol | - | WP_041639864.1 | -
DAGK140: Diacylglycerol kinase (n-C14:0) | 1,2-Diacyl-sn-glycerol (ditetradecanoyl, n-C14:0) + ATP => ADP + H+ + 1,2-ditetradecanoyl-sn-glycerol 3-phosphate | cytosol | - | WP_011199424.1 | -
APH140: Acylphosphatase (C14:0) | H2O + Tetradecanoyl-phosphate (n-C14:0) => 2 H+ + Phosphate + Tetradecanoate (n-C14:0) | cytosol | - | WP_041639639.1 | -
ACPPAT141: Acyl-(acyl carrier protein):phosphate acyltransferase (C14:1) | H+ + Phosphate + Cis-tetradec-7-enoyl-[acyl-carrier protein] (n-C14:1) => Acyl carrier protein + Tetradecanoyl-phosphate (n-C14:1) | cytosol | - | WP_005759872.1 and WP_011201031.1 | -
APG3PAT141: Acyl-phosphate:glycerol-3-phosphate acyltransferase (C14:1) | Glycerol 3-phosphate + Tetradecanoyl-phosphate (n-C14:1) => 1-tetradec-7-enoyl-sn-glycerol 3-phosphate + H+ + Phosphate | cytosol | - | WP_011200986.1 | -
AGPAT141: 1-tetradec-7-enoyl-sn-glycerol 3-phosphate O-acyltransferase (n-C14:1) | 1-tetradec-7-enoyl-sn-glycerol 3-phosphate + Cis-tetradec-7-enoyl-[acyl-carrier protein] (n-C14:1) => Acyl carrier protein + 1,2-ditetradec-7-enoyl-sn-glycerol 3-phosphate | cytosol | 2.3.1.51 | WP_011199689.1 | -
DASYN141: CDP-diacylglycerol synthetase (n-C14:1) | CTP + H+ + 1,2-ditetradec-7-enoyl-sn-glycerol 3-phosphate => CDP-1,2-ditetradec-7-enoylglycerol + Diphosphate | cytosol | 2.7.7.41 | WP_011201086.1 | -
PGSA141: Phosphatidylglycerol synthase (n-C14:1) | CDP-1,2-ditetradec-7-enoylglycerol + Glycerol 3-phosphate => CMP + H+ + Phosphatidylglycerophosphate (ditetradec-7-enoyl, n-C14:1) | cytosol | - | WP_041639677.1 | -
PGPP141: Phosphatidylglycerol phosphate phosphatase (n-C14:1) | H2O + Phosphatidylglycerophosphate (ditetradec-7-enoyl, n-C14:1) => Phosphatidylglycerol (ditetradec-7-enoyl, n-C14:1) + Phosphate | cytosol | - | WP_041639680.1 or WP_041639864.1 | -
PSSA141: Phosphatidylserine syntase (n-C14:1) | CDP-1,2-ditetradec-7-enoylglycerol + L-Serine => CMP + H+ + Phosphatidylserine (ditetradec-7-enoyl, n-C14:1) | cytosol | - | WP_011199432.1 | -
PSD141: Phosphatidylserine decarboxylase (n-C14:1) | H+ + Phosphatidylserine (ditetradec-7-enoyl, n-C14:1) => CO2 + Phosphatidylethanolamine (ditetradec-7-enoyl, n-C14:1) | cytosol | - | WP_041640234.1 | -
PAPA141: Phosphatidate phosphatase (n-C14:1) | H2O + 1,2-ditetradec-7-enoyl-sn-glycerol 3-phosphate => 1,2-Diacyl-sn-glycerol (ditetradec-7-enoyl, n-C14:1) + Phosphate | cytosol | - | WP_041639864.1 | -
DAGK141: Diacylglycerol kinase (n-C14:1) | 1,2-Diacyl-sn-glycerol (ditetradec-7-enoyl, n-C14:1) + ATP => ADP + H+ + 1,2-ditetradec-7-enoyl-sn-glycerol 3-phosphate | cytosol | - | WP_011199424.1 | -
APH141: Acylphosphatase (C14:1) | H2O + Tetradecanoyl-phosphate (n-C14:1) => 2 H+ + Phosphate + Tetradecenoate (n-C14:1) | cytosol | - | WP_041639639.1 | -
ACPPAT160: Acyl-(acyl carrier protein):phosphate acyltransferase (C16:0) | H+ + Palmitoyl-ACP (n-C16:0ACP) + Phosphate => Acyl carrier protein + Hexadecanoyl-phosphate (n-C16:0) | cytosol | - | WP_005759872.1 and WP_011201031.1 | -
APG3PAT160: Acyl-phosphate:glycerol-3-phosphate acyltransferase (C16:0) | Glycerol 3-phosphate + Hexadecanoyl-phosphate (n-C16:0) => 1-hexadecanoyl-sn-glycerol 3-phosphate + H+ + Phosphate | cytosol | - | WP_011200986.1 | -
AGPAT160: 1-hexadecanoyl-sn-glycerol 3-phosphate O-acyltransferase (n-C16:0) | 1-hexadecanoyl-sn-glycerol 3-phosphate + Palmitoyl-ACP (n-C16:0ACP) => Acyl carrier protein + 1,2-dihexadecanoyl-sn-glycerol 3-phosphate | cytosol | 2.3.1.51 | WP_011199689.1 | -
DASYN160: CDP-diacylglycerol synthetase (n-C16:0) | CTP + H+ + 1,2-dihexadecanoyl-sn-glycerol 3-phosphate => CDP-1,2-dihexadecanoylglycerol + Diphosphate | cytosol | 2.7.7.41 | WP_011201086.1 | -
CDPPT160 | CDP-1,2-dihexadecanoylglycerol + Myo-Inositol => CMP + H+ + Phosphatidyl 1D myo inositol | cytosol | - | - | -
PGSA160: Phosphatidylglycerol synthase (n-C16:0) | CDP-1,2-dihexadecanoylglycerol + Glycerol 3-phosphate => CMP + H+ + Phosphatidylglycerophosphate (dihexadecanoyl, n-C16:0) | cytosol | 2.7.8.5 | WP_041639677.1 | -
PGPP160: Phosphatidylglycerol phosphate phosphatase (n-C16:0) | H2O + Phosphatidylglycerophosphate (dihexadecanoyl, n-C16:0) => Phosphatidylglycerol (dihexadecanoyl, n-C16:0) + Phosphate | cytosol | 3.1.3.27 | WP_041639680.1 or WP_041639864.1 | -
PSSA160: Phosphatidylserine syntase (n-C16:0) | CDP-1,2-dihexadecanoylglycerol + L-Serine => CMP + H+ + Phosphatidylserine (dihexadecanoyl, n-C16:0) | cytosol | 2.7.8.8 | WP_011199432.1 | -
PSD160: Phosphatidylserine decarboxylase (n-C16:0) | H+ + Phosphatidylserine (dihexadecanoyl, n-C16:0) => CO2 + Phosphatidylethanolamine (dihexadecanoyl, n-C16:0) | cytosol | 4.1.1.65 | WP_041640234.1 | -
PAPA160: Phosphatidate phosphatase (n-C16:0) | H2O + 1,2-dihexadecanoyl-sn-glycerol 3-phosphate => 1,2-Diacyl-sn-glycerol (dihexadecanoyl, n-C16:0) + Phosphate | cytosol | 3.1.3.4 | WP_041639864.1 | -
DAGK160: Diacylglycerol kinase (n-C16:0) | 1,2-Diacyl-sn-glycerol (dihexadecanoyl, n-C16:0) + ATP => ADP + H+ + 1,2-dihexadecanoyl-sn-glycerol 3-phosphate | cytosol | 2.7.1.107 | WP_011199424.1 | -
APH160: Acylphosphatase (C16:0) | H2O + Hexadecanoyl-phosphate (n-C16:0) => 2 H+ + Hexadecanoate (n-C16:0) + Phosphate | cytosol | - | WP_041639639.1 | -
ACPPAT161: Acyl-(acyl carrier protein):phosphate acyltransferase (C16:1) | H+ + Cis-hexadec-9-enoyl-[acyl-carrier protein] (n-C16:1) + Phosphate => Acyl carrier protein + Hexadecanoyl-phosphate (n-C16:1) | cytosol | - | WP_005759872.1 and WP_011201031.1 | -
APG3PAT161: Acyl-phosphate:glycerol-3-phosphate acyltransferase (C16:1) | Glycerol 3-phosphate + Hexadecanoyl-phosphate (n-C16:1) => 1-hexadec-9-enoyl-sn-glycerol 3-phosphate + H+ + Phosphate | cytosol | - | WP_011200986.1 | -
AGPAT161: 1-hexadec-7-enoyl-sn-glycerol 3-phosphate O-acyltransferase (n-C16:1) | 1-hexadec-9-enoyl-sn-glycerol 3-phosphate + Cis-hexadec-9-enoyl-[acyl-carrier protein] (n-C16:1) => Acyl carrier protein + 1,2-dihexadec-9-enoyl-sn-glycerol 3-phosphate | cytosol | 2.3.1.51 | WP_011199689.1 | -
DASYN161: CDP-diacylglycerol synthetase (n-C16:1) | CTP + H+ + 1,2-dihexadec-9-enoyl-sn-glycerol 3-phosphate => CDP-1,2-dihexadec-9-enoylglycerol + Diphosphate | cytosol | 2.7.7.41 | WP_011201086.1 | -
PGSA161: Phosphatidylglycerol synthase (n-C16:1) | CDP-1,2-dihexadec-9-enoylglycerol + Glycerol 3-phosphate => CMP + H+ + Phosphatidylglycerophosphate (dihexadec-9-enoyl, n-C16:1) | cytosol | 2.7.8.5 | WP_041639677.1 | -
PGPP161: Phosphatidylglycerol phosphate phosphatase (n-C16:1) | H2O + Phosphatidylglycerophosphate (dihexadec-9-enoyl, n-C16:1) => Phosphatidylglycerol (dihexadec-9-enoyl, n-C16:1) + Phosphate | cytosol | 3.1.3.27 | WP_041639680.1 or WP_041639864.1 | -
PSSA161: Phosphatidylserine syntase (n-C16:1) | CDP-1,2-dihexadec-9-enoylglycerol + L-Serine => CMP + H+ + Phosphatidylserine (dihexadec-9-enoyl, n-C16:1) | cytosol | 2.7.8.8 | WP_011199432.1 | -
PSD161: Phosphatidylserine decarboxylase (n-C16:1) | H+ + Phosphatidylserine (dihexadec-9-enoyl, n-C16:1) => CO2 + Phosphatidylethanolamine (dihexadec-9enoyl, n-C16:1) | cytosol | 4.1.1.65 | WP_041640234.1 | -
PAPA161: Phosphatidate phosphatase (n-C16:1) | H2O + 1,2-dihexadec-9-enoyl-sn-glycerol 3-phosphate => 1,2-Diacyl-sn-glycerol (dihexadec-9-enoyl, n-C16:1) + Phosphate | cytosol | - | WP_041639864.1 | -
DAGK161: Diacylglycerol kinase (n-C16:1) | 1,2-Diacyl-sn-glycerol (dihexadec-9-enoyl, n-C16:1) + ATP => ADP + H+ + 1,2-dihexadec-9-enoyl-sn-glycerol 3-phosphate | cytosol | - | WP_011199424.1 | -
APH161: Acylphosphatase (C16:1) | H2O + Hexadecanoyl-phosphate (n-C16:1) => 2 H+ + Hexadecenoate (n-C16:1) + Phosphate | cytosol | - | WP_041639639.1 | -
ACPPAT180: Acyl-(acyl carrier protein):phosphate acyltransferase (C18:0) | H+ + Octadecanoyl-ACP (n-C18:0ACP) + Phosphate => Acyl carrier protein + Octadecanoyl-phosphate (n-C18:0) | cytosol | - | WP_005759872.1 and WP_011201031.1 | -
APG3PAT180: Acyl-phosphate:glycerol-3-phosphate acyltransferase (C18:0) | Glycerol 3-phosphate + Octadecanoyl-phosphate (n-C18:0) => 1-octadecanoyl-sn-glycerol 3-phosphate + H+ + Phosphate | cytosol | - | WP_011200986.1 | -
AGPAT180: 1-octadecanoyl-sn-glycerol 3-phosphate O-acyltransferase (n-C18:0) | 1-octadecanoyl-sn-glycerol 3-phosphate + Octadecanoyl-ACP (n-C18:0ACP) => Acyl carrier protein + 1,2-dioctadecanoyl-sn-glycerol 3-phosphate | cytosol | 2.3.1.51 | WP_011199689.1 | -
DASYN180: CDP-diacylglycerol synthetase (n-C18:0) | CTP + H+ + 1,2-dioctadecanoyl-sn-glycerol 3-phosphate => CDP-1,2-dioctadecanoylglycerol + Diphosphate | cytosol | 2.7.7.41 | WP_011201086.1 | -
PGSA180: Phosphatidylglycerol synthase (n-C18:0) | CDP-1,2-dioctadecanoylglycerol + Glycerol 3-phosphate => CMP + H+ + Phosphatidylglycerophosphate (dioctadecanoyl, n-C18:0) | cytosol | 2.7.8.5 | WP_041639677.1 | -
PGPP180: Phosphatidylglycerol phosphate phosphatase (n-C18:0) | H2O + Phosphatidylglycerophosphate (dioctadecanoyl, n-C18:0) => Phosphatidylglycerol (dioctadecanoyl, n-C18:0) + Phosphate | cytosol | 3.1.3.27 | WP_041639680.1 or WP_041639864.1 | -
PSSA180: Phosphatidylserine syntase (n-C18:0) | CDP-1,2-dioctadecanoylglycerol + L-Serine => CMP + H+ + Phosphatidylserine (dioctadecanoyl, n-C18:0) | cytosol | 2.7.8.8 | WP_011199432.1 | -
PSD180: Phosphatidylserine decarboxylase (n-C18:0) | H+ + Phosphatidylserine (dioctadecanoyl, n-C18:0) => CO2 + Phosphatidylethanolamine (dioctadecanoyl, n-C18:0) | cytosol | 4.1.1.65 | WP_041640234.1 | -
PAPA180: Phosphatidate phosphatase (n-C18:0) | H2O + 1,2-dioctadecanoyl-sn-glycerol 3-phosphate => 1,2-Diacyl-sn-glycerol (dioctadecanoyl, n-C18:0) + Phosphate | cytosol | - | WP_041639864.1 | -
DAGK180: Diacylglycerol kinase (n-C18:0) | 1,2-Diacyl-sn-glycerol (dioctadecanoyl, n-C18:0) + ATP => ADP + H+ + 1,2-dioctadecanoyl-sn-glycerol 3-phosphate | cytosol | - | WP_011199424.1 | -
APH180: Acylphosphatase (C18:0) | H2O + Octadecanoyl-phosphate (n-C18:0) => 2 H+ + Octadecanoate (n-C18:0) + Phosphate | cytosol | - | WP_041639639.1 | -
ACPPAT181: Acyl-(acyl carrier protein):phosphate acyltransferase (C18:1) | H+ + Cis-octadec-11-enoyl-[acyl-carrier protein] (n-C18:1) + Phosphate => Acyl carrier protein + Octadecanoyl-phosphate (n-C18:1) | cytosol | - | WP_005759872.1 and WP_011201031.1 | -
APG3PAT181: Acyl-phosphate:glycerol-3-phosphate acyltransferase (C18:1) | Glycerol 3-phosphate + Octadecanoyl-phosphate (n-C18:1) => 1-octadec-11-enoyl-sn-glycerol 3-phosphate + H+ + Phosphate | cytosol | - | WP_011200986.1 | -
AGPAT181: 1-octadec-7-enoyl-sn-glycerol 3-phosphate O-acyltransferase (n-C18:1) | 1-octadec-11-enoyl-sn-glycerol 3-phosphate + Cis-octadec-11-enoyl-[acyl-carrier protein] (n-C18:1) => Acyl carrier protein + 1,2-dioctadec-11-enoyl-sn-glycerol 3-phosphate | cytosol | 2.3.1.51 | WP_011199689.1 | -
DASYN181: CDP-diacylglycerol synthetase (n-C18:1) | CTP + H+ + 1,2-dioctadec-11-enoyl-sn-glycerol 3-phosphate => CDP-1,2-dioctadec-11-enoylglycerol + Diphosphate | cytosol | 2.7.7.41 | WP_011201086.1 | -
PGSA181: Phosphatidylglycerol synthase (n-C18:1) | CDP-1,2-dioctadec-11-enoylglycerol + Glycerol 3-phosphate => CMP + H+ + Phosphatidylglycerophosphate (dioctadec-11-enoyl, n-C18:1) | cytosol | 2.7.8.5 | WP_041639677.1 | -
PGPP181: Phosphatidylglycerol phosphate phosphatase (n-C18:1) | H2O + Phosphatidylglycerophosphate (dioctadec-11-enoyl, n-C18:1) => Phosphatidylglycerol (dioctadec-11-enoyl, n-C18:1) + Phosphate | cytosol | 3.1.3.27 | WP_041639680.1 or WP_041639864.1 | -
PSSA181: Phosphatidylserine syntase (n-C18:1) | CDP-1,2-dioctadec-11-enoylglycerol + L-Serine => CMP + H+ + Phosphatidylserine (dioctadec-11-enoyl, n-C18:1) | cytosol | 2.7.8.8 | WP_011199432.1 | -
PSD181: Phosphatidylserine decarboxylase (n-C18:1) | H+ + Phosphatidylserine (dioctadec-11-enoyl, n-C18:1) => CO2 + Phosphatidylethanolamine (dioctadec-11-enoyl, n-C18:1) | cytosol | 4.1.1.65 | WP_041640234.1 | -
PAPA181: Phosphatidate phosphatase (n-C18:1) | H2O + 1,2-dioctadec-11-enoyl-sn-glycerol 3-phosphate => 1,2-Diacyl-sn-glycerol (dioctadec-11-enoyl, n-C18:1) + Phosphate | cytosol | - | WP_041639864.1 | -
DAGK181: Diacylglycerol kinase (n-C18:1) | 1,2-Diacyl-sn-glycerol (dioctadec-11-enoyl, n-C18:1) + ATP => ADP + H+ + 1,2-dioctadec-11-enoyl-sn-glycerol 3-phosphate | cytosol | - | WP_011199424.1 | -
APH181: Acylphosphatase (C18:1) | H2O + Octadecanoyl-phosphate (n-C18:1) => 2 H+ + Octadecenoate (n-C18:1) + Phosphate | cytosol | - | WP_041639639.1 | -
ALR4x: Aldose reductase (acetol) | Acetol + H+ + NADH => (R)-Propane-1,2-diol + NAD+ | cytosol | - | - | -
G3PD2_1: Glycerol-3-phosphate dehydrogenase (NADP) | Dihydroxyacetone phosphate + H+ + NADPH => Glycerol 3-phosphate + NADP+ | cytosol | 1.1.1.94 | WP_011201364.1 | -
G3PAT120: Glycerol-3-phosphate acyltransferase (C12:0) | Dodecanoyl-ACP (n-C12:0ACP) + Glycerol 3-phosphate => 1-dodecanoyl-sn-glycerol 3-phosphate + Acyl carrier protein | cytosol | 2.3.1.15 | WP_011199924.1 or (WP_005759872.1 and WP_011199924.1) | -
G3PAT140: Glycerol-3-phosphate acyltransferase (C14:0) | Glycerol 3-phosphate + Myristoyl-ACP (n-C14:0ACP) => 1-tetradecanoyl-sn-glycerol 3-phosphate + Acyl carrier protein | cytosol | 2.3.1.15 | WP_011199924.1 or (WP_005759872.1 and WP_011199924.1) | -
G3PAT141: Glycerol-3-phosphate acyltransferase (C14:1) | Glycerol 3-phosphate + Cis-tetradec-7-enoyl-[acyl-carrier protein] (n-C14:1) => 1-tetradec-7-enoyl-sn-glycerol 3-phosphate + Acyl carrier protein | cytosol | 2.3.1.15 | WP_011199924.1 or (WP_005759872.1 and WP_011199924.1) | -
G3PAT160: Glycerol-3-phosphate acyltransferase (C16:0) | Glycerol 3-phosphate + Palmitoyl-ACP (n-C16:0ACP) => 1-hexadecanoyl-sn-glycerol 3-phosphate + Acyl carrier protein | cytosol | 2.3.1.15 | WP_011199924.1 or (WP_005759872.1 and WP_011199924.1) | -
G3PAT161: Glycerol-3-phosphate acyltransferase (C16:1) | Glycerol 3-phosphate + Cis-hexadec-9-enoyl-[acyl-carrier protein] (n-C16:1) => 1-hexadec-9-enoyl-sn-glycerol 3-phosphate + Acyl carrier protein | cytosol | 2.3.1.15 | WP_011199924.1 or (WP_005759872.1 and WP_011199924.1) | -
G3PAT180: Glycerol-3-phosphate acyltransferase (C18:0) | Glycerol 3-phosphate + Octadecanoyl-ACP (n-C18:0ACP) => 1-octadecanoyl-sn-glycerol 3-phosphate + Acyl carrier protein | cytosol | 2.3.1.15 | WP_011199924.1 or (WP_005759872.1 and WP_011199924.1) | -
G3PAT181: Glycerol-3-phosphate acyltransferase (C18:1) | Glycerol 3-phosphate + Cis-octadec-11-enoyl-[acyl-carrier protein] (n-C18:1) => 1-octadec-11-enoyl-sn-glycerol 3-phosphate + Acyl carrier protein | cytosol | 2.3.1.15 | WP_011199924.1 or (WP_005759872.1 and WP_011199924.1) | -
GPDDA1: Glycerophosphodiester phosphodiesterase (Glycerophosphocholine) | Sn-Glycero-3-phosphocholine + H2O => Choline + Glycerol 3-phosphate + H+ | cytosol | 3.1.4.46 | WP_011201150.1 | -
GPDDA1pp: Glycerophosphodiester phosphodiesterase (Glycerophosphocholine) | Sn-Glycero-3-phosphocholine + H2O => Choline + Glycerol 3-phosphate + H+ | periplasm | 3.1.4.46 | WP_011201150.1 | -
GPDDA3: Glycerophosphodiester phosphodiesterase (Glycerophosphoserine) | Glycerophosphoserine + H2O => Glycerol 3-phosphate + H+ + L-Serine | cytosol | 3.1.4.46 | WP_011201150.1 | -
GPDDA3pp: Glycerophosphodiester phosphodiesterase (Glycerophosphoserine) | Glycerophosphoserine + H2O => Glycerol 3-phosphate + H+ + L-Serine | periplasm | 3.1.4.46 | WP_011201150.1 | -
GPDDA5: Glycerophosphodiester phosphodiesterase (Glycerophosphoinositol) | Sn-Glycero-3-phospho-1-inositol + H2O => Glycerol 3-phosphate + H+ + Myo-Inositol | cytosol | 3.1.4.44 | WP_011201150.1 | -
GPDDA5pp: Glycerophosphodiester phosphodiesterase (Glycerophosphoinositol) | Sn-Glycero-3-phospho-1-inositol + H2O => Glycerol 3-phosphate + H+ + Myo-Inositol | periplasm | 3.1.4.44 | WP_011201150.1 | -
LPLIPAL2A120: Lysophospholipase L2 (2-acylglycerophosphotidate, n-C12:0) | 2-dodecanoyl-sn-glycerol 3-phosphate + H2O => Dodecanoate (n-C12:0) + Glycerol 3-phosphate + 2 H+ | cytosol | 3.1.1.5 | WP_011199188.1 | -
LPLIPAL2A140: Lysophospholipase L2 (2-acylglycerophosphotidate, n-C14:0) | 2-tetradecanoyl-sn-glycerol 3-phosphate + H2O => Glycerol 3-phosphate + 2 H+ + Tetradecanoate (n-C14:0) | cytosol | 3.1.1.5 | WP_011199188.1 | -
LPLIPAL2A141: Lysophospholipase L2 (2-acylglycerophosphotidate, n-C14:1) | 2-tetradec-7-enoyl-sn-glycerol 3-phosphate + H2O => Glycerol 3-phosphate + 2 H+ + Tetradecenoate (n-C14:1) | cytosol | 3.1.1.5 | WP_011199188.1 | -
LPLIPAL2A160: Lysophospholipase L2 (2-acylglycerophosphotidate, n-C16:0) | 2-hexadecanoyl-sn-glycerol 3-phosphate + H2O => Glycerol 3-phosphate + 2 H+ + Hexadecanoate (n-C16:0) | cytosol | 3.1.1.5 | WP_011199188.1 | -
LPLIPAL2A161: Lysophospholipase L2 (2-acylglycerophosphotidate, n-C16:1) | 2-hexadec-9-enoyl-sn-glycerol 3-phosphate + H2O => Glycerol 3-phosphate + 2 H+ + Hexadecenoate (n-C16:1) | cytosol | - | WP_011199188.1 | -
LPLIPAL2A180: Lysophospholipase L2 (2-acylglycerophosphotidate, n-C18:0) | 2-octadecanoyl-sn-glycerol 3-phosphate + H2O => Glycerol 3-phosphate + 2 H+ + Octadecanoate (n-C18:0) | cytosol | 3.1.1.5 | WP_011199188.1 | -
LPLIPAL2A181: Lysophospholipase L2 (2-acylglycerophosphotidate, n-C18:1) | 2-octadec-11-enoyl-sn-glycerol 3-phosphate + H2O => Glycerol 3-phosphate + 2 H+ + Octadecenoate (n-C18:1) | cytosol | - | WP_011199188.1 | -
LPLIPAL2E120: Lysophospholipase L2 (2-acylglycerophosphoethanolamine, n-C12:0) | 2-Acyl-sn-glycero-3-phosphoethanolamine (n-C12:0) + H2O => Dodecanoate (n-C12:0) + Sn-Glycero-3-phosphoethanolamine + H+ | cytosol | - | WP_011199188.1 | -
GPDDA2: Glycerophosphodiester phosphodiesterase (Glycerophosphoethanolamine) | Sn-Glycero-3-phosphoethanolamine + H2O => Ethanolamine + Glycerol 3-phosphate + H+ | cytosol | 3.1.4.46 | WP_011201150.1 | -
LPLIPAL2E140: Lysophospholipase L2 (2-acylglycerophosphoethanolamine, n-C14:0) | 2-Acyl-sn-glycero-3-phosphoethanolamine (n-C14:0) + H2O => Sn-Glycero-3-phosphoethanolamine + H+ + Tetradecanoate (n-C14:0) | cytosol | - | WP_011199188.1 | -
LPLIPAL2E141: Lysophospholipase L2 (2-acylglycerophosphoethanolamine, n-C14:1) | 2-Acyl-sn-glycero-3-phosphoethanolamine (n-C14:1) + H2O => Sn-Glycero-3-phosphoethanolamine + H+ + Tetradecenoate (n-C14:1) | cytosol | - | WP_011199188.1 | -
LPLIPAL2E160: Lysophospholipase L2 (2-acylglycerophosphoethanolamine, n-C16:0) | 2-Acyl-sn-glycero-3-phosphoethanolamine (n-C16:0) + H2O => Sn-Glycero-3-phosphoethanolamine + H+ + Hexadecanoate (n-C16:0) | cytosol | 3.1.1.5 | WP_011199188.1 | -
LPLIPAL2E161: Lysophospholipase L2 (2-acylglycerophosphoethanolamine, n-C16:1) | 2-Acyl-sn-glycero-3-phosphoethanolamine (n-C16:1) + H2O => Sn-Glycero-3-phosphoethanolamine + H+ + Hexadecenoate (n-C16:1) | cytosol | - | WP_011199188.1 | -
LPLIPAL2E180: Lysophospholipase L2 (2-acylglycerophosphoethanolamine, n-C18:0) | 2-Acyl-sn-glycero-3-phosphoethanolamine (n-C18:0) + H2O => Sn-Glycero-3-phosphoethanolamine + H+ + Octadecanoate (n-C18:0) | cytosol | 3.1.1.5 | WP_011199188.1 | -
LPLIPAL2E181: Lysophospholipase L2 (2-acylglycerophosphoethanolamine, n-C18:1) | 2-Acyl-sn-glycero-3-phosphoethanolamine (n-C18:1) + H2O => Sn-Glycero-3-phosphoethanolamine + H+ + Octadecenoate (n-C18:1) | cytosol | - | WP_011199188.1 | -
LPLIPAL2G161: Lysophospholipase L2 (2-acylglycerophosphoglycerol, n-C16:1) | 2-Acyl-sn-glycero-3-phosphoglycerol (n-C16:1) + H2O => Glycerophosphoglycerol + H+ + Hexadecenoate (n-C16:1) | cytosol | - | WP_011199188.1 | -
GPDDA4: Glycerophosphodiester phosphodiesterase (Glycerophosphoglycerol) | Glycerophosphoglycerol + H2O => Glycerol + Glycerol 3-phosphate + H+ | cytosol | 3.1.4.46 | WP_011201150.1 | -
PGPP120pp: Phosphatidylglycerol phosphate phosphatase (periplasm, n-C14:0) | H2O + Phosphatidylglycerophosphate (didodecanoyl, n-C12:0) => Phosphatidylglycerol (didodecanoyl, n-C12:0) + Phosphate | periplasm | 3.1.3.27 | WP_041639680.1 or WP_041639864.1 | -
CLPNS120pp: Cardiolipin synthase (periplasmic, n-C12:0) | 2 Phosphatidylglycerol (didodecanoyl, n-C12:0) <=> Cardiolipin (tetradodecanoyl, n-C12:0) + Glycerol | periplasm | - | WP_041640192.1 | -
CLPNH120pp: Cardiolipin hydrolase (periplasm, n-C12:0) | Cardiolipin (tetradodecanoyl, n-C12:0) + H2O => H+ + 1,2-didodecanoyl-sn-glycerol 3-phosphate + Phosphatidylglycerol (didodecanoyl, n-C12:0) | periplasm | - | - | -
PAPA120pp: Phosphatidate phosphatase (periplasmic, n-C12:0) | H2O + 1,2-didodecanoyl-sn-glycerol 3-phosphate => 1,2-Diacyl-sn-glycerol (didodecanoyl, n-C12:0) + Phosphate | periplasm | - | WP_041639864.1 | -
PLIPA1A120pp: Phospholipase A1 (phosphatidate, n-C12:0) (periplasm) | H2O + 1,2-didodecanoyl-sn-glycerol 3-phosphate => 2-dodecanoyl-sn-glycerol 3-phosphate + Dodecanoate (n-C12:0) | periplasm | 3.1.1.32 | - | -
CLPNS140pp: Cardiolipin synthase (periplasmic, n-C14:0) | 2 Phosphatidylglycerol (ditetradecanoyl, n-C14:0) <=> Cardiolipin (tetratetradecanoyl, n-C14:0) + Glycerol | periplasm | - | WP_041640192.1 | -
CLPNH140pp: Cardiolipin hydrolase (periplasm, n-C14:0) | Cardiolipin (tetratetradecanoyl, n-C14:0) + H2O => H+ + 1,2-ditetradecanoyl-sn-glycerol 3-phosphate + Phosphatidylglycerol (ditetradecanoyl, n-C14:0) | periplasm | - | - | -
PAPA140pp: Phosphatidate phosphatase (periplasmic, n-C14:0) | H2O + 1,2-ditetradecanoyl-sn-glycerol 3-phosphate => 1,2-Diacyl-sn-glycerol (ditetradecanoyl, n-C14:0) + Phosphate | periplasm | - | WP_041639864.1 | -
PLIPA1A140pp: Phospholipase A1 (phosphatidate, n-C14:0) (periplasm) | H2O + 1,2-ditetradecanoyl-sn-glycerol 3-phosphate => 2-tetradecanoyl-sn-glycerol 3-phosphate + Tetradecanoate (n-C14:0) | periplasm | 3.1.1.32 | - | -
CLPNS141pp: Cardiolipin synthase (periplasmic, n-C14:1) | 2 Phosphatidylglycerol (ditetradec-7-enoyl, n-C14:1) <=> Cardiolipin (tetratetradec-7-enoyl, n-C14:1) + Glycerol | periplasm | - | WP_041640192.1 | -
CLPNH141pp: Cardiolipin hydrolase (periplasm, n-C14:1) | Cardiolipin (tetratetradec-7-enoyl, n-C14:1) + H2O => H+ + 1,2-ditetradec-7-enoyl-sn-glycerol 3-phosphate + Phosphatidylglycerol (ditetradec-7-enoyl, n-C14:1) | periplasm | - | - | -
PAPA141pp: Phosphatidate phosphatase (periplasmic, n-C14:1) | H2O + 1,2-ditetradec-7-enoyl-sn-glycerol 3-phosphate => 1,2-Diacyl-sn-glycerol (ditetradec-7-enoyl, n-C14:1) + Phosphate | periplasm | - | WP_041639864.1 | -
PLIPA1A141pp: Phospholipase A1 (phosphatidate, n-C14:1) (periplasm) | H2O + 1,2-ditetradec-7-enoyl-sn-glycerol 3-phosphate => 2-tetradec-7-enoyl-sn-glycerol 3-phosphate + Tetradecenoate (n-C14:1) | periplasm | 3.1.1.32 | - | -
CLPNS160pp: Cardiolipin synthase (periplasmic, n-C16:0) | 2 Phosphatidylglycerol (dihexadecanoyl, n-C16:0) <=> Cardiolipin (tetrahexadecanoyl, n-C16:0) + Glycerol | periplasm | - | WP_041640192.1 | -
CLPNH160pp: Cardiolipin hydrolase (periplasm, n-C16:0) | Cardiolipin (tetrahexadecanoyl, n-C16:0) + H2O => H+ + 1,2-dihexadecanoyl-sn-glycerol 3-phosphate + Phosphatidylglycerol (dihexadecanoyl, n-C16:0) | periplasm | - | - | -
PAPA160pp: Phosphatidate phosphatase (periplasmic, n-C16:0) | H2O + 1,2-dihexadecanoyl-sn-glycerol 3-phosphate => 1,2-Diacyl-sn-glycerol (dihexadecanoyl, n-C16:0) + Phosphate | periplasm | 3.1.3.4 | WP_041639864.1 | -
PLIPA1A160pp: Phospholipase A1 (phosphatidate, n-C16:0) (periplasm) | H2O + 1,2-dihexadecanoyl-sn-glycerol 3-phosphate => 2-hexadecanoyl-sn-glycerol 3-phosphate + Hexadecanoate (n-C16:0) | periplasm | 3.1.1.32 | - | -
CLPNS161pp: Cardiolipin synthase (periplasmic, n-C16:1) | 2 Phosphatidylglycerol (dihexadec-9-enoyl, n-C16:1) <=> Cardiolipin (tetrahexadec-9-enoyl, n-C16:1) + Glycerol | periplasm | - | WP_041640192.1 | -
CLPNH161pp: Cardiolipin hydrolase (periplasm, n-C16:1) | Cardiolipin (tetrahexadec-9-enoyl, n-C16:1) + H2O => H+ + 1,2-dihexadec-9-enoyl-sn-glycerol 3-phosphate + Phosphatidylglycerol (dihexadec-9-enoyl, n-C16:1) | periplasm | - | - | -
PAPA161pp: Phosphatidate phosphatase (periplasmic, n-C16:1) | H2O + 1,2-dihexadec-9-enoyl-sn-glycerol 3-phosphate => 1,2-Diacyl-sn-glycerol (dihexadec-9-enoyl, n-C16:1) + Phosphate | periplasm | - | WP_041639864.1 | -
PLIPA1A161pp: Phospholipase A1 (phosphatidate, n-C16:1) (periplasm) | H2O + 1,2-dihexadec-9-enoyl-sn-glycerol 3-phosphate => 2-hexadec-9-enoyl-sn-glycerol 3-phosphate + Hexadecenoate (n-C16:1) | periplasm | - | - | -
PLIPA1G161pp: Phospholipase A1 (phosphatidylglycerol, n-C16:1) (periplasm) | H2O + Phosphatidylglycerol (dihexadec-9-enoyl, n-C16:1) => 2-Acyl-sn-glycero-3-phosphoglycerol (n-C16:1) + H+ + Hexadecenoate (n-C16:1) | periplasm | - | - | -
CLPNS180pp: Cardiolipin synthase (periplasmic, n-C18:0) | 2 Phosphatidylglycerol (dioctadecanoyl, n-C18:0) <=> Cardiolipin (tetraoctadecanoyl, n-C18:0) + Glycerol | periplasm | - | WP_041640192.1 | -
CLPNH180pp: Cardiolipin hydrolase (periplasm, n-C18:0) | Cardiolipin (tetraoctadecanoyl, n-C18:0) + H2O => H+ + 1,2-dioctadecanoyl-sn-glycerol 3-phosphate + Phosphatidylglycerol (dioctadecanoyl, n-C18:0) | periplasm | - | - | -
PAPA180pp: Phosphatidate phosphatase (periplasmic, n-C18:0) | H2O + 1,2-dioctadecanoyl-sn-glycerol 3-phosphate => 1,2-Diacyl-sn-glycerol (dioctadecanoyl, n-C18:0) + Phosphate | periplasm | - | WP_041639864.1 | -
PLIPA1A180pp: Phospholipase A1 (phosphatidate, n-C18:0) (periplasm) | H2O + 1,2-dioctadecanoyl-sn-glycerol 3-phosphate => 2-octadecanoyl-sn-glycerol 3-phosphate + Octadecanoate (n-C18:0) | periplasm | 3.1.1.32 | - | -
CLPNS181pp: Cardiolipin synthase (periplasmic, n-C18:1) | 2 Phosphatidylglycerol (dioctadec-11-enoyl, n-C18:1) <=> Cardiolipin (tetraoctadec-11-enoyl, n-C18:1) + Glycerol | periplasm | - | WP_041640192.1 | -
CLPNH181pp: Cardiolipin hydrolase (periplasm, n-C18:1) | Cardiolipin (tetraoctadec-11-enoyl, n-C18:1) + H2O => H+ + 1,2-dioctadec-11-enoyl-sn-glycerol 3-phosphate + Phosphatidylglycerol (dioctadec-11-enoyl, n-C18:1) | periplasm | - | - | -
PAPA181pp: Phosphatidate phosphatase (periplasmic, n-C18:1) | H2O + 1,2-dioctadec-11-enoyl-sn-glycerol 3-phosphate => 1,2-Diacyl-sn-glycerol (dioctadec-11-enoyl, n-C18:1) + Phosphate | periplasm | - | WP_041639864.1 | -
PLIPA1A181pp: Phospholipase A1 (phosphatidate, n-C18:1) (periplasm) | H2O + 1,2-dioctadec-11-enoyl-sn-glycerol 3-phosphate => 2-octadec-11-enoyl-sn-glycerol 3-phosphate + Octadecenoate (n-C18:1) | periplasm | - | - | -
PLIPA2G181pp: Phospholipase A2 (phosphatidylglycerol, n-C18:1) (periplasm) | H2O + Phosphatidylglycerol (dioctadec-11-enoyl, n-C18:1) => 1-Acyl-sn-glycero-3-phosphoglycerol (n-C18:1) + H+ + Octadecenoate (n-C18:1) | periplasm | - | - | -
LPLIPAL1G181pp: Lysophospholipase L1 (2-acylglycerophosphoglycerol, n-C18:1) (periplasm) | 1-Acyl-sn-glycero-3-phosphoglycerol (n-C18:1) + H2O => Glycerophosphoglycerol + H+ + Octadecenoate (n-C18:1) | periplasm | - | - | -
GPDDA4pp: Glycerophosphodiester phosphodiesterase (Glycerophosphoglycerol) | Glycerophosphoglycerol + H2O => Glycerol + Glycerol 3-phosphate + H+ | periplasm | 3.1.4.46 | WP_011201150.1 | -
PGPP140pp: Phosphatidylglycerol phosphate phosphatase (periplasm, n-C14:0) | H2O + Phosphatidylglycerophosphate (ditetradecanoyl, n-C14:0) => Phosphatidylglycerol (ditetradecanoyl, n-C14:0) + Phosphate | periplasm | - | WP_041639680.1 or WP_041639864.1 | -
PGPP141pp: Phosphatidylglycerol phosphate phosphatase (periplasm, n-C14:1) | H2O + Phosphatidylglycerophosphate (ditetradec-7-enoyl, n-C14:1) => Phosphatidylglycerol (ditetradec-7-enoyl, n-C14:1) + Phosphate | periplasm | - | WP_041639680.1 or WP_041639864.1 | -
PGPP160pp: Phosphatidylglycerol phosphate phosphatase (periplasm, n-C16:0) | H2O + Phosphatidylglycerophosphate (dihexadecanoyl, n-C16:0) => Phosphatidylglycerol (dihexadecanoyl, n-C16:0) + Phosphate | periplasm | 3.1.3.27 | WP_041639680.1 or WP_041639864.1 | -
PGPP161pp: Phosphatidylglycerol phosphate phosphatase (periplasm, n-C16:1) | H2O + Phosphatidylglycerophosphate (dihexadec-9-enoyl, n-C16:1) => Phosphatidylglycerol (dihexadec-9-enoyl, n-C16:1) + Phosphate | periplasm | 3.1.3.27 | WP_041639680.1 or WP_041639864.1 | -
PGPP180pp: Phosphatidylglycerol phosphate phosphatase (periplasm, n-C18:0) | H2O + Phosphatidylglycerophosphate (dioctadecanoyl, n-C18:0) => Phosphatidylglycerol (dioctadecanoyl, n-C18:0) + Phosphate | periplasm | 3.1.3.27 | WP_041639680.1 or WP_041639864.1 | -
PGPP181pp: Phosphatidylglycerol phosphate phosphatase (periplasm, n-C18:1) | H2O + Phosphatidylglycerophosphate (dioctadec-11-enoyl, n-C18:1) => Phosphatidylglycerol (dioctadec-11-enoyl, n-C18:1) + Phosphate | periplasm | 3.1.3.27 | WP_041639680.1 or WP_041639864.1 | -
PLIPA1E120pp: Phospholipase A1 (phosphatidylethanolamine, n-C12:0) (periplasm) | H2O + Phosphatidylethanolamine (didodecanoyl, n-C12:0) => 2-Acyl-sn-glycero-3-phosphoethanolamine (n-C12:0) + Dodecanoate (n-C12:0) + H+ | periplasm | - | - | -
PLIPA1E140pp: Phospholipase A1 (phosphatidylethanolamine, n-C14:0) (periplasm) | H2O + Phosphatidylethanolamine (ditetradecanoyl, n-C14:0) => 2-Acyl-sn-glycero-3-phosphoethanolamine (n-C14:0) + H+ + Tetradecanoate (n-C14:0) | periplasm | - | - | -
PLIPA1E141pp: Phospholipase A1 (phosphatidylethanolamine, n-C14:1) (periplasm) | H2O + Phosphatidylethanolamine (ditetradec-7-enoyl, n-C14:1) => 2-Acyl-sn-glycero-3-phosphoethanolamine (n-C14:1) + H+ + Tetradecenoate (n-C14:1) | periplasm | - | - | -
PLIPA1E160pp: Phospholipase A1 (phosphatidylethanolamine, n-C16:0) (periplasm) | H2O + Phosphatidylethanolamine (dihexadecanoyl, n-C16:0) => 2-Acyl-sn-glycero-3-phosphoethanolamine (n-C16:0) + H+ + Hexadecanoate (n-C16:0) | periplasm | 3.1.1.32 | - | -
PLIPA1E161pp: Phospholipase A1 (phosphatidylethanolamine, n-C16:1) (periplasm) | H2O + Phosphatidylethanolamine (dihexadec-9enoyl, n-C16:1) => 2-Acyl-sn-glycero-3-phosphoethanolamine (n-C16:1) + H+ + Hexadecenoate (n-C16:1) | periplasm | - | - | -
PLIPA1E180pp: Phospholipase A1 (phosphatidylethanolamine, n-C18:0) (periplasm) | H2O + Phosphatidylethanolamine (dioctadecanoyl, n-C18:0) => 2-Acyl-sn-glycero-3-phosphoethanolamine (n-C18:0) + H+ + Octadecanoate (n-C18:0) | periplasm | 3.1.1.32 | - | -
PLIPA1E181pp: Phospholipase A1 (phosphatidylethanolamine, n-C18:1) (periplasm) | H2O + Phosphatidylethanolamine (dioctadec-11-enoyl, n-C18:1) => 2-Acyl-sn-glycero-3-phosphoethanolamine (n-C18:1) + H+ + Octadecenoate (n-C18:1) | periplasm | - | - | -
PLIPA2E160pp: Phospholipase A2 (phosphatidylethanolamine, n-C16:0) (periplasm) | H2O + Phosphatidylethanolamine (dihexadecanoyl, n-C16:0) => 1-Acyl-sn-glycero-3-phosphoethanolamine (n-C16:0) + H+ + Hexadecanoate (n-C16:0) | periplasm | - | - | -
LPLIPAL1E160pp: Lysophospholipase L1 (2-acylglycerophosphoethanolamine, n-C16:0) (periplasm) | 1-Acyl-sn-glycero-3-phosphoethanolamine (n-C16:0) + H2O => Sn-Glycero-3-phosphoethanolamine + H+ + Hexadecanoate (n-C16:0) | periplasm | - | - | -
GPDDA2pp: Glycerophosphodiester phosphodiesterase (Glycerophosphoethanolamine) | Sn-Glycero-3-phosphoethanolamine + H2O => Ethanolamine + Glycerol 3-phosphate + H+ | periplasm | 3.1.4.46 | WP_011201150.1 | -
PLIPA2E180pp: Phospholipase A2 (phosphatidylethanolamine, n-C18:0) (periplasm) | H2O + Phosphatidylethanolamine (dioctadecanoyl, n-C18:0) => 1-Acyl-sn-glycero-3-phosphoethanolamine (n-C18:0) + H+ + Octadecanoate (n-C18:0) | periplasm | - | - | -
LPLIPAL1E180pp: Lysophospholipase L1 (2-acylglycerophosphoethanolamine, n-C18:0) (periplasm) | 1-Acyl-sn-glycero-3-phosphoethanolamine (n-C18:0) + H2O => Sn-Glycero-3-phosphoethanolamine + H+ + Octadecanoate (n-C18:0) | periplasm | - | - | -

Genes: WP_005759872.1, WP_011201031.1, WP_011199689.1, WP_011200986.1, WP_041639639.1, WP_041640192.1, WP_011199424.1, WP_011201086.1, WP_011199924.1, WP_011201364.1, WP_011201150.1, WP_011199188.1, WP_041639864.1, WP_041639680.1, WP_041639677.1, WP_041640234.1, WP_011199432.1